DTTP biosynthesis in Stenotrophomonas maltophilia K279a

Class: Pyrimidine metabolism. Proteins placed by automatic annotation (unreviewed entries).

Member: thymidylate synthase (EC 2.1.1.45). Genes: thyA (Smlt0813, B2FPG0)
  dUMP + (6R)-5,10-methylene-5,6,7,8-tetrahydrofolate = 7,8-dihydrofolate + dTMP [RHEA:12104]
